A KEGG organism pathway
Organism: Kaistella jeonii (Prokaryotes > Bacteria > Bacteroidota > Kaistella)
Derived from the reference map by orthology, which does not show that the pathway is active here.

Genes:
  NCTC13459_00600: type I secretion outer membrane protein, TolC family [K12340]
  bepC_1 (NCTC13459_00672): Outer membrane efflux protein BepC precursor [K12340]
  NCTC13459_00833: outer membrane channel protein [K12340]
  bepC_2 (NCTC13459_02014): Outer membrane efflux protein BepC precursor [K12340]
  secDF (NCTC13459_00093): bifunctional preprotein translocase subunit SecD/SecF [K12257]
  NCTC13459_02575: preprotein translocase subunit SecE [K03073]
  NCTC13459_00928: preprotein translocase subunit SecG [K03075]
  secY (NCTC13459_01607): preprotein translocase subunit SecY [K03076]
  yajC (NCTC13459_02401): preprotein translocase subunit YajC [K03210]
  yidC (NCTC13459_02458): Oxa1Ec [K03217]
  secA_1 (NCTC13459_01974): preprotein translocase subunit SecA [K03070; EC 7.4.2.8]
  ftsY (NCTC13459_01499): Cell division protein FtsY homolog [K03110]
  ffh (NCTC13459_00192): Fifty-four homolog [K03106; EC 3.6.5.4]
  tatAy (NCTC13459_02411): Sec-independent protein translocase protein TatAy [K03116]
  tatC2 (NCTC13459_00981): Sec-independent protein translocase protein TatCy [K03118]
  NCTC13459_02427: Uncharacterized protein conserved in bacteria [K11904]
  NCTC13459_03013: Uncharacterized protein conserved in bacteria [K11904]
  NCTC13459_03032: Uncharacterized protein conserved in bacteria [K11904]

Name of this pathway: Bacterial secretion system - Kaistella jeonii
KEGG pathway cjg03070
Class: Environmental Information Processing > Membrane transport

Gram-negative bacteria secrete a wide range of proteins whose functions include biogenesis of organelles, such as pilli and flagella, nutrient acquisition, virulence, and efflux of drugs and other toxins. Six distinct secretion systems have been shown to mediate protein export through the inner and outer membranes of Gram-negative bacteria. These pathways are highly conserved throughout the Gram-negative bacterial species. In Gram-positive bacteria, secreted proteins are commonly translocated across the single membrane by the Sec pathway or the two-arginine (Tat) pathway.
